MapMan bin: RNA biosynthesis > transcriptional regulation > transcription factor (EIL)
Species: Sequoiadendron giganteum
Database: MapMan bin assignment (PLAZA 5.0)
Identifier: 15.5.11
Parent bin: RNA biosynthesis > transcriptional regulation

Genes assigned to this bin (4):
SEGI_07529, SEGI_16333, SEGI_24778, SEGI_31836
